# Glyoxylate and dicarboxylate metabolism - Tauraco erythrolophus (red-crested turaco)
KEGG pathway teo00630
Organism: Tauraco erythrolophus (red-crested turaco) (Eukaryotes > Animals > Birds > other Neoaves)
Projected from a reference pathway through KEGG orthologs, so not all of it need apply to this organism.
Class: Metabolism > Carbohydrate metabolism

[Photorespiration (module M00532, partly present)]
(1) D-Ribulose 1,5-bisphosphate => 2-Phosphoglycolate + 3-Phospho-D-glycerate. Reaction R03140. No gene is listed for this step.
(2) 2-Phosphoglycolate => Glycolate. Reaction R01334. No gene is listed for this step.
(3) Glycolate + Oxygen <=> Glyoxylate + Hydrogen peroxide (R00475, EC 1.1.3.15). Catalysed by (S)-2-hydroxy-acid oxidase: HAO1 (104383180), HAO2 (104373661).
(4) Hydrogen peroxide => Oxygen. 2 Hydrogen peroxide <=> Oxygen + 2 H2O (R00009, EC 1.11.1.6). Catalysed by catalase: CAT (104374173).
(5) From the product of step 3: Glyoxylate + L-Glutamate => 2-Oxoglutarate + Glycine. Glycine + 2-Oxoglutarate <=> Glyoxylate + L-Glutamate (R00372, EC 2.6.1.44). Catalysed by alanine-glyoxylate transaminase / serine-glyoxylate transaminase / serine-pyruvate transaminase: AGXT (104373506).
- Alternative to step 5: Glyoxylate => Glycine. L-Alanine + Glyoxylate <=> Pyruvate + Glycine (R00369, EC 2.6.1.44). Catalysed by alanine-glyoxylate transaminase / serine-glyoxylate transaminase / serine-pyruvate transaminase: AGXT.
(6) Glycine => L-Serine. 5,10-Methylenetetrahydrofolate + Glycine + H2O <=> Tetrahydrofolate + L-Serine (R00945, EC 2.1.2.1). Catalysed by glycine hydroxymethyltransferase: SHMT2 (104381985), SHMT1 (104379664).
(7) L-Serine + Glyoxylate <=> Hydroxypyruvate + Glycine (R00588, EC 2.6.1.45). Catalysed by alanine-glyoxylate transaminase / serine-glyoxylate transaminase / serine-pyruvate transaminase: AGXT.
(8) Hydroxypyruvate => D-Glycerate. D-Glycerate + NAD+ <=> Hydroxypyruvate + NADH + H+ (R01388, EC 1.1.1.81). Catalysed by glyoxylate/hydroxypyruvate reductase: GRHPR (104380824). Alternatively: D-Glycerate + NADP+ <=> Hydroxypyruvate + NADPH + H+ (R01392, EC 1.1.1.79, 1.1.1.81). Catalysed by glyoxylate/hydroxypyruvate reductase: GRHPR.
(9) D-Glycerate => 3-Phospho-D-glycerate. Reaction R01514. No gene is listed for this step.
(10) From the product of step 7: Glycine => Ammonia. Glycine + Tetrahydrofolate + NAD+ <=> 5,10-Methylenetetrahydrofolate + Ammonia + CO2 + NADH + H+ (R01221, EC 1.4.1.27). Catalysed by glycine cleavage system P protein (glycine dehydrogenase): GLDC (104383930); dihydrolipoyl dehydrogenase: DLD (104377699); glycine cleavage system H protein: GCSH (104379650).

[Propanoyl-CoA metabolism, propanoyl-CoA => succinyl-CoA (module M00741, partly present)]
(1) Propanoyl-CoA => (S)-Methylmalonyl-CoA. ATP + Propanoyl-CoA + HCO3- <=> ADP + Orthophosphate + (S)-Methylmalonyl-CoA (R01859, EC 6.4.1.3). Catalysed by propionyl-CoA carboxylase beta subunit: PCCB (104377642).
(2) (S)-Methylmalonyl-CoA => (R)-Methylmalonyl-CoA. (R)-Methylmalonyl-CoA <=> (S)-Methylmalonyl-CoA (R02765, EC 5.1.99.1). Catalysed by methylmalonyl-CoA/ethylmalonyl-CoA epimerase: MCEE (104371375).
(3) (R)-Methylmalonyl-CoA <=> Succinyl-CoA (R00833, EC 5.4.99.2). Catalysed by methylmalonyl-CoA mutase: MMUT (104380579).

[Further reactions]
- Acetyl-CoA => Acetoacetyl-CoA. 2 Acetyl-CoA <=> CoA + Acetoacetyl-CoA (R00238, EC 2.3.1.9). Catalysed by acetyl-CoA C-acetyltransferase: ACAT2 (104374935), ACAT1 (104383210).
- (2S)-Ethylmalonyl-CoA <=> (2R)-Ethylmalonyl-CoA (R09979, EC 5.1.99.1). Catalysed by methylmalonyl-CoA/ethylmalonyl-CoA epimerase: MCEE.
- Citrate <=> cis-Aconitate. Citrate <=> cis-Aconitate + H2O (R01325, EC 4.2.1.3). Catalysed by aconitate hydratase: ACO1 (104380256), ACO2 (104383064).
- cis-Aconitate <=> Isocitrate. Isocitrate <=> cis-Aconitate + H2O (R01900, EC 4.2.1.3). Catalysed by aconitate hydratase: ACO1, ACO2.
- (S)-Malate <=> Oxaloacetate. (S)-Malate + NAD+ <=> Oxaloacetate + NADH + H+ (R00342, EC 1.1.1.37). Catalysed by malate dehydrogenase: MDH1 (104377725); malate dehydrogenase: MDH2 (104382997).
- Glycolate <=> Glyoxylate. Glycolate + NADP+ <=> Glyoxylate + NADPH + H+ (R00465, EC 1.1.1.79). Catalysed by glyoxylate/hydroxypyruvate reductase: GRHPR.
- L-Glutamate => L-Glutamine. ATP + L-Glutamate + Ammonia <=> ADP + Orthophosphate + L-Glutamine (R00253, EC 6.3.1.2). Catalysed by glutamine synthetase: GLUL (104383387), 104383655.
- Hydroxypyruvate <=> 2-Hydroxy-3-oxopropanoate (R01394, EC 5.3.1.22). Catalysed by hydroxypyruvate isomerase: HYI (104383010).
- D-Glycerate => 2-Phospho-D-glycerate. D-Glycerate + ATP <=> 2-Phospho-D-glycerate + ADP (R08572, EC 2.7.1.165). Catalysed by glycerate 2-kinase: GLYCTK (104379274).
- Acetate => Acetyl-CoA. ATP + Acetate + CoA <=> AMP + Diphosphate + Acetyl-CoA (R00235, EC 6.2.1.1). Catalysed by acetyl-CoA synthetase: ACSS2 (104373194), ACSS1 (104383968).
- 4-Hydroxy-2-oxoglutarate <=> Pyruvate + Glyoxylate (R00470, EC 4.1.3.16). Catalysed by 4-hydroxy-2-oxoglutarate aldolase: HOGA1 (104384160).

[Compounds on the reference map, across all species]
Oxygen; CO2; Ammonia; Pyruvate; Acetyl-CoA; L-Glutamate; 2-Oxoglutarate; Hydrogen peroxide; Acetate; Oxaloacetate; Glycine; Succinate; Glyoxylate; Formate; L-Glutamine; L-Serine; Succinyl-CoA; Propanoyl-CoA; Glycerone phosphate; Butanoyl-CoA; (S)-Malate; Citrate; Glycolate; Hydroxypyruvate; 3-Phospho-D-glycerate; Oxalate; D-Glycerate; Glycolaldehyde; Isocitrate; Oxalyl-CoA; Acetoacetyl-CoA; cis-Aconitate; meso-Tartaric acid; 2-Phospho-D-glycerate; (S)-Methylmalonyl-CoA; Formyl-CoA; Crotonoyl-CoA; Pentanoyl-CoA; (R,R)-Tartaric acid; Dihydroxyfumarate; 2-Phosphoglycolate; 4-Hydroxy-2-oxoglutarate; 2-Hydroxy-3-oxopropanoate; D-Ribulose 1,5-bisphosphate; (R)-Methylmalonyl-CoA; Ethylene glycol; Mesaconate; 3-Ethylmalate; 3-Oxalomalate; 3-Propylmalate; Formyl phosphate; 2-Hydroxy-3-oxoadipate; 2-Hydroxy-3-oxosuccinate; trans-2,3-Epoxysuccinate; (R)-3-Hydroxybutanoyl-CoA; L-threo-3-Methylaspartate; L-Malyl-CoA; L-erythro-3-Methylmalyl-CoA; 2-Methylfumaryl-CoA; N-Formylderivatives; (2S)-Ethylmalonyl-CoA; (2S)-Methylsuccinyl-CoA; (2R)-Ethylmalonyl-CoA; D-Ribulose 1-phosphate

[Related pathways]
- Glycolysis / Gluconeogenesis; Citrate cycle (TCA cycle); Pentose phosphate pathway; Ascorbate and aldarate metabolism; Fatty acid degradation; Purine metabolism; Alanine, aspartate and glutamate metabolism; Glycine, serine and threonine metabolism; Pyruvate metabolism; Vitamin B6 metabolism; Nitrogen metabolism
